Organism: Arcticibacter pallidicorallinus. Proteins placed by automatic annotation (unreviewed entries).

Sub-pathway: protoheme from protoporphyrin-IX
Step 1 of 1: protoporphyrin ferrochelatase (EC 4.98.1.1); coproporphyrin ferrochelatase (EC 4.99.1.9). Genes: hemH (B0I27_102320, A0A2T0U9E3)
  heme b + 2 H(+) = protoporphyrin IX + Fe(2+) [RHEA:22584]
  Fe-coproporphyrin III + 2 H(+) = coproporphyrin III + Fe(2+) [RHEA:49572]

Pathway: protoheme biosynthesis (porphyrin-containing compound metabolism) in Arcticibacter pallidicorallinus.
